L-arabinose degradation via L-ribulose in Lachnobacterium bovis DSM 14045

Class: Carbohydrate degradation. Proteins placed by automatic annotation (unreviewed entries).

Sub-pathway: D-xylulose 5-phosphate from L-arabinose (bacterial route)
Step 1 of 3: L-arabinose isomerase (EC 5.3.1.4). Genes: araA (SAMN02910414_01151, A0A1H3IGS5)
  beta-L-arabinopyranose = L-ribulose [RHEA:14821]
